Organism: Acinetobacter parvus DSM 16617 = CIP 108168. Proteins placed by automatic annotation (unreviewed entries).

Member: enoyl-[acyl-carrier-protein] reductase (NADH) (EC 1.3.1.9). Genes: F988_01271 (N8RMP4)
  a 2,3-saturated acyl-[ACP] + NAD(+) = a (2E)-enoyl-[ACP] + NADH + H(+) [RHEA:10240]
Member: 3-oxoacyl-[acyl-carrier-protein] reductase (EC 1.1.1.100). Genes: F988_02111 (N8QAX8)
  a (3R)-hydroxyacyl-[ACP] + NADP(+) = a 3-oxoacyl-[ACP] + NADPH + H(+) [RHEA:17397]
Member: beta-ketoacyl-[acyl-carrier-protein] synthase I (EC 2.3.1.41). Genes: F988_02064 (N8RP30)
  a fatty acyl-[ACP] + malonyl-[ACP] + H(+) = a 3-oxoacyl-[ACP] + holo-[ACP] + CO2 [RHEA:22836]
  (3Z)-decenoyl-[ACP] + malonyl-[ACP] + H(+) = 3-oxo-(5Z)-dodecenoyl-[ACP] + holo-[ACP] + CO2 [RHEA:54940]
Other members. Genes: acpP (F988_02109, N8RJY1), F988_01649 (N8RPV4), acpP (F988_02110, N8RQ59)

Pathway: fatty acid biosynthesis (lipid metabolism) in Acinetobacter parvus DSM 16617 = CIP 108168.
